RNA processing > RNA homeostasis > mRNA deadenylation-dependent decay > mRNA decapping complex > regulatory component DCP1
Zea mays, MapMan bin assignment (MapMan store resource 537)

Identifier: 16.4.3.2.1
Parent bin: RNA processing > RNA homeostasis > mRNA deadenylation-dependent decay > mRNA decapping complex

Genes assigned to this bin (5):
- LOC100194374 (uncharacterized LOC100194374)
- LOC100282788 (uncharacterized LOC100282788)
- LOC100279265 (Dcp1-like decapping family)
- LOC100216708 (uncharacterized LOC100216708)
- LOC100191586 (uncharacterized LOC100191586)
